# Cell wall organisation > cutin and suberin > biosynthesis regulation > regulatory protein (CFL)

Organism: Brassica napus
Source: MapMan bin assignment (PLAZA 5.0)

Genes assigned to this bin (12):
A03p18770 C03p21930 A09p38020 C04p63030 C07p17340 A05p12030 A07p11490 C03p74720 A08p25930 C05p26740 C04p15610 A04p25820

Identifier: 21.9.3.2
Parent bin: Cell wall organisation > cutin and suberin > biosynthesis regulation
